Organism: Ostreococcus lucimarinus
Source: MapMan bin assignment (Mercator4 X4, Ensembl Plants 39)

Genes assigned to this bin (1):
- HTR3504 (predicted protein)

MapMan bin: Cell cycle > mitosis and meiosis > chromosome segregation > centromere assembly and maintenance > CENH3 histone H3 variant
Identifier: 13.3.3.1.2
Parent bin: Cell cycle > mitosis and meiosis > chromosome segregation > centromere assembly and maintenance
